Iron-sulfur cluster biosynthesis in Thermovirga lienii DSM 17291

Class: Cofactor biosynthesis. Proteins placed by automatic annotation (unreviewed entries).

Member: cysteine desulfurase (EC 2.8.1.7). Genes: iscS (Tlie_0517, G7V816)
  (sulfur carrier)-H + L-cysteine = (sulfur carrier)-SH + L-alanine [RHEA:43892]
